Lanosterol biosynthesis in Andalucia godoyi

Class: Terpene metabolism. Proteins placed by automatic annotation (unreviewed entries).

Sub-pathway: lanosterol from farnesyl diphosphate
Step 2 of 3: squalene monooxygenase (EC 1.14.14.17). Genes: ANDGO_05972 (A0A8K0AK34)
  squalene + reduced [NADPH--hemoprotein reductase] + O2 = (S)-2,3-epoxysqualene + oxidized [NADPH--hemoprotein reductase] + H2O + H(+) [RHEA:25282]
